Organism: Nitratireductor indicus C115. Proteins placed by automatic annotation (unreviewed entries).

Sub-pathway: chorismate from D-erythrose 4-phosphate and phosphoenolpyruvate
Step 2 of 7: 3-dehydroquinate synthase (EC 4.2.3.4). Genes: aroB (NA8A_13080, K2PLM0)
  7-phospho-2-dehydro-3-deoxy-D-arabino-heptonate = 3-dehydroquinate + phosphate [RHEA:21968]
Step 3 of 7: 3-dehydroquinate dehydratase (EC 4.2.1.10). Genes: aroQ (NA8A_08554, K2NXR9)
  3-dehydroquinate = 3-dehydroshikimate + H2O [RHEA:21096]
Step 4 of 7: shikimate dehydrogenase (NADP(+)) (EC 1.1.1.25). Genes: aroE (NA8A_14044, K2NV72), NA8A_07429 (K2NZ58), NA8A_00955 (K2PT32)
  shikimate + NADP(+) = 3-dehydroshikimate + NADPH + H(+) [RHEA:17737]
Step 5 of 7: shikimate kinase (EC 2.7.1.71). Genes: aroK (NA8A_13075, K2P3P6)
  shikimate + ATP = 3-phosphoshikimate + ADP + H(+) [RHEA:13121]
Step 6 of 7: 3-phosphoshikimate 1-carboxyvinyltransferase (EC 2.5.1.19). Genes: aroA (NA8A_00350, K2PAJ6)
  3-phosphoshikimate + phosphoenolpyruvate = 5-O-(1-carboxyvinyl)-3-phosphoshikimate + phosphate [RHEA:21256]
Step 7 of 7: chorismate synthase (EC 4.2.3.5). Genes: aroC (NA8A_15931, K2P1U6)
  5-O-(1-carboxyvinyl)-3-phosphoshikimate = chorismate + phosphate [RHEA:21020]

Pathway: chorismate biosynthesis (metabolic intermediate biosynthesis) in Nitratireductor indicus C115.
